Organism: Aquella oligotrophica. Proteins placed by automatic annotation (unreviewed entries).

Other members. Genes: CUN60_05400 (A0A2I7N5L1)

Pathway: L-methionine biosynthesis via salvage pathway (amino-acid biosynthesis) in Aquella oligotrophica.
